One subsystem of EMBL GEMs Tateyamaria omphalii DOK1 4, a genome-scale metabolic model of Tateyamaria omphalii DOK1 4: 15 reactions and 12 genes.
The model file names no subsystems; reactions are grouped by the subsystem or pathway that their identifiers have in BiGG, VMH, KEGG or MetaCyc, so a group may be only a fragment of its pathway.

1. 3-deoxy -D-manno-octulosonic -acid 8-phosphate synthase, EC 2.5.1.55
   D-Arabinose 5-phosphate + H2O + Phosphoenolpyruvate => 3-Deoxy-D-manno-octulosonate 8-phosphate + Phosphate  (cytosol)
   Genes: WP_076626354.1

2. 3-deoxy-manno-octulosonate-8-phosphatase, EC 3.1.3.45
   H2O + 3-Deoxy-D-manno-octulosonate 8-phosphate => 3-Deoxy-D-manno-2-octulosonate + Phosphate  (cytosol)

3. 3-deoxy-manno-octulosonate cytidylyltransferase, EC 2.7.7.38
   CTP + 3-Deoxy-D-manno-2-octulosonate => CMP-3-deoxy-D-manno-octulosonate + Diphosphate  (cytosol)
   Genes: WP_076629600.1

4. 3-deoxy-D-manno-octulosonic acid transferase, EC 2.4.99.12
   CMP-3-deoxy-D-manno-octulosonate + 2,3,2'3'-Tetrakis(beta-hydroxymyristoyl)-D-glucosaminyl-1,6-beta-D-glucosamine 1,4'-bisphosphate => CMP + H+ + KDO-lipid IV(A)  (cytosol)
   Genes: WP_076627647.1

5. 3-deoxy-D-manno-octulosonic acid transferase, EC 2.4.99.13
   CMP-3-deoxy-D-manno-octulosonate + KDO-lipid IV(A) => CMP + H+ + KDO(2)-lipid IV(A)  (cytosol)
   Genes: WP_076627647.1

6. Endotoxin Synthesis (lauroyl transferase), EC 2.3.1.241
   Dodecanoyl-ACP (n-C12:0ACP) + KDO(2)-lipid IV(A) => Acyl carrier protein + KDO(2)-lipid IV(A) with laurate  (cytosol)
   Genes: WP_076626506.1

7. UDP-N-acetylglucosamine acyltransferase, EC 2.3.1.129
   (R)-3-Hydroxytetradecanoyl-[acyl-carrier protein] + UDP-N-acetyl-D-glucosamine <=> Acyl carrier protein + UDP-3-O-(3-hydroxytetradecanoyl)-N-acetylglucosamine  (cytosol)
   Genes: WP_076627174.1 or (WP_076627013.1 and WP_076627174.1)

8. UDP-3-O-acetylglucosamine deacetylase, EC 3.5.1.108
   H2O + UDP-3-O-(3-hydroxytetradecanoyl)-N-acetylglucosamine => Acetate + UDP-3-O-(3-hydroxytetradecanoyl)-D-glucosamine  (cytosol)
   Genes: WP_076630224.1

9. UDP-3-O-(3-hydroxymyristoyl)glucosamine acyltransferase, EC 2.3.1.191
   (R)-3-Hydroxytetradecanoyl-[acyl-carrier protein] + UDP-3-O-(3-hydroxytetradecanoyl)-D-glucosamine => Acyl carrier protein + H+ + UDP-2,3-bis(3-hydroxytetradecanoyl)glucosamine  (cytosol)
   Genes: WP_076627382.1

10. Lipid A disaccaride synthase, EC 2.4.1.182
   2,3-Bis(3-hydroxytetradecanoyl)-beta-D-glucosaminyl 1-phosphate + UDP-2,3-bis(3-hydroxytetradecanoyl)glucosamine => H+ + Lipid A Disaccharide + UDP  (cytosol)
   Genes: WP_083957827.1

11. Tetraacyldisaccharide 4'kinase, EC 2.7.1.130
   ATP + Lipid A Disaccharide => ADP + H+ + 2,3,2'3'-Tetrakis(beta-hydroxymyristoyl)-D-glucosaminyl-1,6-beta-D-glucosamine 1,4'-bisphosphate  (cytosol)
   Genes: WP_083957735.1

12. UDP-sugar hydrolase, EC 3.6.1.54
   H2O + UDP-2,3-bis(3-hydroxytetradecanoyl)glucosamine => 2 H+ + 2,3-Bis(3-hydroxytetradecanoyl)-beta-D-glucosaminyl 1-phosphate + UMP  (cytosol)

13. Endotoxin Synthesis (myristoyl transferase), EC 2.3.1.243
   KDO(2)-lipid IV(A) with laurate + Myristoyl-ACP (n-C14:0ACP) => Acyl carrier protein + KDO(2)-lipid (A)  (cytosol)

14. Lipid A transport via ABC system (periplasm)
   ATP [cytosol] + H2O [cytosol] + KDO(2)-lipid (A) [cytosol] => ADP [cytosol] + H+ [cytosol] + Phosphate [cytosol] + KDO(2)-lipid (A) [periplasm]
   Genes: WP_076626780.1 or WP_076630483.1

15. Lipid A transport via vector (periplasm to extracellular)
   KDO(2)-lipid (A) [periplasm] => KDO(2)-lipid (A) [extracellular space]

Subsystem: Lipopolysaccharide Biosynthesis / Recycling